Mismatch repair - Methanothermobacter thermautotrophicus
KEGG pathway mth03430
Organism: Methanothermobacter thermautotrophicus (Prokaryotes > Archaea > Methanobacteriota > Methanothermobacter)
Derived from the reference map by orthology, which does not show that the pathway is active here.
Class: Genetic Information Processing > Replication and repair

Genes
- MTH_1762: DNA mismatch recognition protein MutS [K07456]
- MTH_472: DNA helicase II [K03657; EC 5.6.2.4]
- MTH_510: unknown [K03657; EC 5.6.2.4]
- MTH_511: DNA helicase II [K03657; EC 5.6.2.4]
- MTH_1422: conserved protein [K07462; EC 3.1.-.-]
- MTH_164: single-stranded DNA exonuclease RecJ related protein [K07462; EC 3.1.-.-]
- MTH_1312: proliferating-cell nuclear antigen [K04802]
- MTH_1385: replication factor [K07466]
- MTH_1580: DNA ligase [K10747; EC 6.5.1.1, 6.5.1.6, 6.5.1.7]
